Organism: Bos taurus

Ligands in cell-cell communication lists:
- EFNB2: listed by ConnectomeDB2025; inferred from the human pair; PMID 15745950

Receptor: GRM5